# Photosynthesis > photophosphorylation > photosystem II > assembly > thylakoid biogenesis factor (CPSFL1)

Organism: Solanum tuberosum
Source: MapMan bin assignment (PLAZA 5.0)

Genes assigned to this bin (1):
- LOC102598031 (motile sperm domain-containing protein 2)

Identifier: 1.1.1.3.25
Parent bin: Photosynthesis > photophosphorylation > photosystem II > assembly
